1931275.8 (emmamglass/ProbioticsAndWomensHealth): Fatty Acid Degradation
Organism: Neisseria dumasiana
7 reactions and 9 genes.
The model file names no subsystems; reactions are grouped by the subsystem or pathway that their identifiers have in BiGG, VMH, KEGG or MetaCyc, so a group may be only a fragment of its pathway.
Identifiers like std:SPPN_10495 are KEGG genes, often of other species, which seem to stand in for this genome's matching genes.

reaction | equation | compartment | EC | gene rule | PMID
rxn05871_c: primary_alcohol:NAD+ oxidoreductase | 1-Alcohol + NAD <-> NADH + H+ + RCHO | cytosol | 1.1.1.1, 1.1.1.71 | std:SPPN_10495 or nwe:SAMEA3174300_1246 or nsi:A6J88_04440 | -
rxn15053_c: Aldehyde:NAD+ oxidoreductase | NAD + RCHO + H2O <-> Fatty acid + NADH + 2 H+ | cytosol | 1.2.1.3, 1.2.1.5 | nzo:SAMEA4504057_1557 or nci:NCTC10296_00768 | -
rxn31412_c: Butanoyl-CoA:oxygen 2-oxidoreductase | FAD + Butyryl-CoA <-> Crotonyl-CoA + FADH2 | cytosol | 1.3.3.6, 1.3.8.1, 1.3.99.- | sphz:E3D81_05400 or fnu:FN1424 | -
rxn34630_c: Probable Enoyl-Coa Hydratase/Isomerase | Crotonyl-CoA + H2O <-> (S)-3-Hydroxybutyryl-CoA | cytosol | 4.2.1.-, 4.2.1.17, 4.2.1.55 | dex:HWD60_13890 or ibu:IB211_00591 | -
rxn31441_c: Lauroyl-CoA:(acceptor) 2,3-oxidoreductase | FADH2 + (2E)-Dodecenoyl-CoA -> FAD + Lauroyl-CoA | cytosol | 1.3.3.6, 1.3.99.-, 1.3.99.13 | sphz:E3D81_05400 | -
rxn31439_c: Octanoyl-CoA:oxygen 2-oxidoreductase | FADH2 + (2E)-Octenoyl-CoA -> FAD + Octanoyl-CoA | cytosol | 1.3.3.6, 1.3.99.-, 1.3.99.13 | sphz:E3D81_05400 | -
rxn31451_c: Decanoyl-CoA:(acceptor) 2,3-oxidoreductase | FADH2 + (2E)-Decenoyl-CoA -> FAD + Decanoyl-CoA | cytosol | 1.3.3.6, 1.3.99.-, 1.3.99.13 | sphz:E3D81_05400 | -